EMBL GEMs Paenibacillus terrigena DSM 21567: Alanine and Aspartate Metabolism
Organism: Paenibacillus terrigena DSM 21567
5 reactions and 15 genes.
The model file names no subsystems; reactions are grouped by the subsystem or pathway that their identifiers have in BiGG, VMH, KEGG or MetaCyc, so a group may be only a fragment of its pathway.

- L-Alanine <-> D-Alanine in the cytosol. Alanine racemase (EC 5.1.1.1), encoded by WP_018757334.1 or WP_018757641.1 or WP_018758703.1.
- 2-Oxoglutarate + L-Alanine <-> L-Glutamate + Pyruvate in the cytosol. L-alanine transaminase (EC 2.6.1.2), encoded by WP_026263846.1 or WP_026263893.1 or WP_040674808.1.
- 2-Oxoglutarate + L-Aspartate <-> L-Glutamate + Oxaloacetate in the cytosol. Aspartate transaminase (EC 2.6.1.1), encoded by WP_018754585.1 or WP_018755377.1 or WP_018756159.1 or WP_018759277.1 or WP_018759279.1 or WP_026263893.1 or WP_026263947.1.
- L-Aspartate + ATP + L-Glutamine + H2O -> AMP + L-Asparagine + L-Glutamate + H+ + Diphosphate in the cytosol. Asparagine synthase (glutamine-hydrolysing) (EC 6.3.5.4), encoded by WP_018754764.1 or WP_018756979.1.
- L-Aspartate -> Fumarate + Ammonium in the cytosol. L-aspartase (EC 4.3.1.1), encoded by WP_018755062.1.

Genes: WP_018757334.1, WP_018757641.1, WP_018758703.1, WP_026263846.1, WP_026263893.1, WP_040674808.1, WP_018754764.1, WP_018756979.1, WP_018755062.1, WP_018754585.1, WP_018755377.1, WP_018756159.1, WP_018759277.1, WP_018759279.1, WP_026263947.1